Malonyl-CoA biosynthesis in Caenispirillum bisanense

Class: Lipid metabolism. Proteins placed by automatic annotation (unreviewed entries).

Sub-pathway: malonyl-CoA from acetyl-CoA
Step 1 of 1: biotin carboxylase (EC 6.3.4.14). Genes: SAMN05421508_10543 (A0A286GK17)
  N(6)-biotinyl-L-lysyl-[protein] + hydrogencarbonate + ATP = N(6)-carboxybiotinyl-L-lysyl-[protein] + ADP + phosphate + H(+) [RHEA:13501]
Step 1 of 1: acetyl-CoA carboxytransferase (EC 2.1.3.15). Genes: accD (SAMN05421508_102249, A0A286G993), accA (SAMN05421508_11073, A0A286GXS5)
  N(6)-carboxybiotinyl-L-lysyl-[protein] + acetyl-CoA = N(6)-biotinyl-L-lysyl-[protein] + malonyl-CoA [RHEA:54728]
